DNA replication - Streptococcus porcinus
KEGG pathway spoc03030
Organism: Streptococcus porcinus (Prokaryotes > Bacteria > Bacilli > Streptococcus)
The steps and any description are KEGG's general ones. This genome's genes are matched to them by orthology.
Class: Genetic Information Processing > Replication and repair

[Genes]
polC_2 (NCTC10925_01728): exonuclease [K02342; EC 2.7.7.7]
dnaE (NCTC10925_00859): DNA polymerase III subunit alpha [K02337; EC 2.7.7.7]
polC_1 (NCTC10925_00327): DNA polymerase III PolC [K03763; EC 2.7.7.7]
dnaH (NCTC10925_00613): DNA polymerase III subunit gamma/tau [K02343; EC 2.7.7.7]
holB (NCTC10925_01410): DNA polymerase III subunit delta' [K02341; EC 2.7.7.7]
holA (NCTC10925_00587): DNA polymerase III subunit delta [K02340; EC 2.7.7.7]
dnaN (NCTC10925_00002): DNA polymerase III subunit beta [K02338; EC 2.7.7.7]
dnaC_2 (NCTC10925_01911): replicative DNA helicase [K02314; EC 5.6.2.3]
dnaG_2 (NCTC10925_01136): DNA primase [K02316; EC 2.7.7.101]
ssb_1 (NCTC10925_00160): single-stranded DNA-binding protein [K03111]
ssb_2 (NCTC10925_01668): single strand binding protein [K03111]
rnhB (NCTC10925_00934): ribonuclease HII [K03470; EC 3.1.26.4]
rnhC (NCTC10925_01675): ribonuclease HIII [K03471; EC 3.1.26.4]
polA (NCTC10925_01816): DNA polymerase I [K02335; EC 2.7.7.7]
ligA (NCTC10925_01166): NAD-dependent DNA ligase LigA [K01972; EC 6.5.1.2]
